A KEGG organism pathway
Organism: Streptomyces solicathayae (Prokaryotes > Bacteria > Actinomycetota > Streptomyces)
Projected from a reference pathway through KEGG orthologs, so not all of it need apply to this organism.
Only part of this genome's gene assignments is listed here.

Reactions:
- 4-Methyl-2-oxopentanoate + Thiamin diphosphate => 3-Methyl-1-hydroxybutyl-ThPP. 4-Methyl-2-oxopentanoate + Thiamin diphosphate <=> 3-Methyl-1-hydroxybutyl-ThPP + CO2 (R07601, EC 1.2.4.4). Catalysed by 2-oxoisovalerate dehydrogenase E1 component subunit alpha: pdhA (R2D22_18000), pdhA (R2D22_18085).
- 3-Methyl-1-hydroxybutyl-ThPP + Enzyme N6-(lipoyl)lysine <=> [Dihydrolipoyllysine-residue (2-methylpropanoyl)transferase] S-(3-methylbutanoyl)dihydrolipoyllysine + Thiamin diphosphate (R07602, EC 1.2.4.4). Catalysed by 2-oxoisovalerate dehydrogenase E1 component subunit alpha: pdhA.
- Enzyme N6-(dihydrolipoyl)lysine => Enzyme N6-(lipoyl)lysine. Enzyme N6-(dihydrolipoyl)lysine + NAD+ <=> Enzyme N6-(lipoyl)lysine + NADH + H+ (R07618, EC 1.8.1.4). Catalysed by dihydrolipoyl dehydrogenase: lpdA (R2D22_18810), lpdA (R2D22_26780).
- (S)-Methylmalonyl-CoA <=> (R)-Methylmalonyl-CoA. (R)-Methylmalonyl-CoA <=> (S)-Methylmalonyl-CoA (R02765, EC 5.1.99.1). Catalysed by methylmalonyl-CoA/ethylmalonyl-CoA epimerase: mce (R2D22_11690).
- 3-Methyl-2-oxobutanoic acid + Thiamin diphosphate => 2-Methyl-1-hydroxypropyl-ThPP. 3-Methyl-2-oxobutanoic acid + Thiamin diphosphate <=> 2-Methyl-1-hydroxypropyl-ThPP + CO2 (R07599, EC 1.2.4.4). Catalysed by 2-oxoisovalerate dehydrogenase E1 component subunit alpha: pdhA.
- 2-Methyl-1-hydroxypropyl-ThPP + Enzyme N6-(lipoyl)lysine <=> [Dihydrolipoyllysine-residue (2-methylpropanoyl)transferase] S-(2-methylpropanoyl)dihydrolipoyllysine + Thiamin diphosphate (R07600, EC 1.2.4.4). Catalysed by 2-oxoisovalerate dehydrogenase E1 component subunit alpha: pdhA.
- (S)-3-Methyl-2-oxopentanoic acid + Thiamin diphosphate => 2-Methyl-1-hydroxybutyl-ThPP. (S)-3-Methyl-2-oxopentanoic acid + Thiamin diphosphate <=> 2-Methyl-1-hydroxybutyl-ThPP + CO2 (R07603, EC 1.2.4.4). Catalysed by 2-oxoisovalerate dehydrogenase E1 component subunit alpha: pdhA.
- Enzyme N6-(lipoyl)lysine + 2-Methyl-1-hydroxybutyl-ThPP => [Dihydrolipoyllysine-residue (2-methylpropanoyl)transferase] S-(2-methylbutanoyl)dihydrolipoyllysine + Thiamin diphosphate. 2-Methyl-1-hydroxybutyl-ThPP + Enzyme N6-(lipoyl)lysine <=> [Dihydrolipoyllysine-residue (2-methylpropanoyl)transferase] S-(2-methylbutanoyl)dihydrolipoyllysine + Thiamin diphosphate (R07604, EC 1.2.4.4). Catalysed by 2-oxoisovalerate dehydrogenase E1 component subunit alpha: pdhA.
- 2-Methylacetoacetyl-CoA => Propanoyl-CoA + Acetyl-CoA. Propanoyl-CoA + Acetyl-CoA <=> CoA + 2-Methylacetoacetyl-CoA (R00927, EC 2.3.1.16). Catalysed by acetyl-CoA acyltransferase: R2D22_31445.
- Acetyl-CoA <=> Acetoacetyl-CoA. 2 Acetyl-CoA <=> CoA + Acetoacetyl-CoA (R00238, EC 2.3.1.16, 2.3.1.9). Catalysed by acetyl-CoA C-acetyltransferase: R2D22_34510; acetyl-CoA acyltransferase: R2D22_31445.
- (S)-Methylmalonate semialdehyde => Methylmalonate. (S)-Methylmalonate semialdehyde + NAD+ + H2O <=> Methylmalonate + NADH + H+ (R03869, EC 1.2.1.3). Catalysed by aldehyde dehydrogenase (NAD+): R2D22_16720.
- 2-Methyl-3-oxopropanoate => Propanoyl-CoA. 2-Methyl-3-oxopropanoate + CoA + NAD+ <=> Propanoyl-CoA + CO2 + NADH + H+ (R00922, EC 1.2.1.27). Catalysed by malonate-semialdehyde dehydrogenase (acetylating) / methylmalonate-semialdehyde dehydrogenase: mmsA (R2D22_24035).
- L-3-Aminoisobutanoate <=> (S)-Methylmalonate semialdehyde. L-3-Aminoisobutanoate + 2-Oxoglutarate <=> (S)-Methylmalonate semialdehyde + L-Glutamate (R04188, EC 2.6.1.22). Catalysed by 4-aminobutyrate aminotransferase / (S)-3-amino-2-methylpropionate transaminase / 5-aminovalerate transaminase: gabT (R2D22_10410).

This pathway is Valine, leucine and isoleucine degradation - Streptomyces solicathayae.
KEGG pathway ssli00280
Class: Metabolism > Amino acid metabolism
